MapMan bin: RNA > regulation of transcription > LUG
Species: Physcomitrium patens
Database: MapMan bin assignment (MapMan 3, cosmoss V1.6)
Identifier: 27.3.58
Parent bin: RNA > regulation of transcription

Genes assigned to this bin (1):
- Pp1s371_17V6.1
